Organism: Paracoccus sanguinis. Proteins placed by automatic annotation (unreviewed entries).

Sub-pathway: D-ribose 5-phosphate from D-ribulose 5-phosphate (non-oxidative stage)
Step 1 of 1: ribose-5-phosphate isomerase (EC 5.3.1.6). Genes: rpiA (SAMN05444276_103109, A0A099G8C3)
  aldehydo-D-ribose 5-phosphate = D-ribulose 5-phosphate [RHEA:14657]

Sub-pathway: D-glyceraldehyde 3-phosphate and beta-D-fructose 6-phosphate from D-ribose 5-phosphate and D-xylulose 5-phosphate (non-oxidative stage)
Step 2 of 3: transaldolase (EC 2.2.1.2). Genes: tal (SAMN05444276_102722, A0A099G1E0)
  D-sedoheptulose 7-phosphate + D-glyceraldehyde 3-phosphate = D-erythrose 4-phosphate + beta-D-fructose 6-phosphate [RHEA:17053]

Sub-pathway: D-ribulose 5-phosphate from D-glucose 6-phosphate (oxidative stage)
Step 1 of 3: glucose-6-phosphate dehydrogenase (NADP(+)) (EC 1.1.1.49); glucose-6-phosphate dehydrogenase [NAD(P)(+)] (EC 1.1.1.363). Genes: zwf (SAMN05444276_102366, A0A099GJH9)
  D-glucose 6-phosphate + NADP(+) = 6-phospho-D-glucono-1,5-lactone + NADPH + H(+) [RHEA:15841]
Step 2 of 3: 6-phosphogluconolactonase (EC 3.1.1.31). Genes: pgl (SAMN05444276_102365, A0A1H2X3Q9)
  6-phospho-D-glucono-1,5-lactone + H2O = 6-phospho-D-gluconate + H(+) [RHEA:12556]

Pathway: pentose phosphate pathway (carbohydrate degradation) in Paracoccus sanguinis.
